# Photosynthesis > photophosphorylation > linear electron flow > ferredoxin electron carrier activities > ferredoxin (FdC) targeted to non-NADP reduction

Organism: Physcomitrium patens
Source: MapMan bin assignment (MapMan store resource 542)

Genes assigned to this bin (2):
- pp3c16_6230v3.1
- pp3c17_15760v3.1

Identifier: 1.1.5.1.2
Parent bin: Photosynthesis > photophosphorylation > linear electron flow > ferredoxin electron carrier activities
